Organism: Xanthomonas oryzae pv. oryzae PXO99A, genome GCF_000019585.2 (Gammaproteobacteria); 21 of 21 orthologous groups of one pathway present.

- RpsA, Ribosomal protein S1 (COG0539): PXO_RS11350 (WP_011258878.1, 561 aa)
- RpsB, Ribosomal protein S2 (COG0052): PXO_RS13880 (WP_011258701.1, 267 aa)
- RpsC, Ribosomal protein S3 (COG0092): PXO_RS05840 (WP_005993372.1, 244 aa)
- RpsD, Ribosomal protein S4 or related protein (COG0522): PXO_RS05925 (WP_011260018.1, 208 aa)
- RpsE, Ribosomal protein S5 (COG0098): PXO_RS05895 (WP_003486682.1, 180 aa)
- RpsF, Ribosomal protein S6 (COG0360): PXO_RS09990 (WP_011259077.1, 143 aa)
- RpsG, Ribosomal protein S7 (COG0049): PXO_RS05785 (WP_011260032.1, 155 aa)
- RpsH, Ribosomal protein S8 (COG0096): PXO_RS05880 (WP_027703424.1, 132 aa)
- RpsI, Ribosomal protein S9 (COG0103): PXO_RS02895 (WP_005990700.1, 130 aa)
- RpsJ, Ribosomal protein S10 (COG0051): PXO_RS05805 (WP_011409257.1, 104 aa)
- RpsK, Ribosomal protein S11 (COG0100): PXO_RS05920 (WP_011260019.1, 130 aa)
- RpsL, Ribosomal protein S12 (COG0048): PXO_RS05780 (WP_002811712.1, 124 aa)
- RpsM, Ribosomal protein S13 (COG0099): PXO_RS05915 (WP_003486672.1, 118 aa)
- RpsN, Ribosomal protein S14 (COG0199): PXO_RS05875 (WP_005917137.1, 101 aa)
- RpsO, Ribosomal protein S15P/S13E (COG0184): PXO_RS16365 (WP_003485583.1, 86 aa)
- RpsP, Ribosomal protein S16 (COG0228): PXO_RS18295 (WP_011258141.1, 85 aa)
- RpsQ, Ribosomal protein S17 (COG0186): PXO_RS05855 (WP_003486701.1, 89 aa)
- RpsR, Ribosomal protein S18 (COG0238): PXO_RS09995 (WP_005991243.1, 76 aa)
- RpsS, Ribosomal protein S19 (COG0185): PXO_RS05830 (WP_005993369.1, 89 aa)
- RpsT, Ribosomal protein S20 (COG0268): PXO_RS07105 (WP_003484323.1, 89 aa)
- RpsU, Ribosomal protein S21 (COG0828): PXO_RS03355 (WP_002808376.1, 71 aa)

Pathway or system: Ribosome 30S subunit.
